Target: NPFFR1
Organism: Homo sapiens
Evidence: text mining, prediction, high-throughput screens or automatic expansion of pathway diagrams; not curated as such by hand
Identifier: Q9GZQ6
Protein name: Neuropeptide FF receptor 1

Text-mined or predicted regulation:
Transcription factors without a cited paper, each regulates transcription of NPFFR1: CEBPA, CTCF, FOS, HNF4A, MITF, PRDM14, STAT1, TFAP2C [PAZAR, DoRothEA confidence D]